# Enzyme classification > EC_5 isomerases > EC_5.2 cis-trans-isomerase

Organism: Quercus lobata
Source: MapMan bin assignment (PLAZA 5.0)

Genes assigned to this bin (7):
LOC115993732, LOC115982972, LOC115971376, LOC115986629, QL07p001817, LOC115977169, QL04p077101

Identifier: 50.5.2
Parent bin: Enzyme classification > EC_5 isomerases
